L-serine biosynthesis in Brevibacillus laterosporus LMG 15441

Class: Amino-acid biosynthesis. Proteins placed by automatic annotation (unreviewed entries).

Sub-pathway: L-serine from 3-phospho-D-glycerate
Step 1 of 3: phosphoglycerate dehydrogenase (EC 1.1.1.95); 2-oxoglutarate reductase (EC 1.1.1.399). Genes: BRLA_c018540 (A0A075R3W6)
  (2R)-3-phosphoglycerate + NAD(+) = 3-phosphooxypyruvate + NADH + H(+) [RHEA:12641]
  (R)-2-hydroxyglutarate + NAD(+) = 2-oxoglutarate + NADH + H(+) [RHEA:49612]
